Photosynthesis > photophosphorylation > photosystem II > photosynthetic acclimation > regulatory phosphorylation > phosphatase (PPH1/TAP38)
Prasinoderma coloniale, MapMan bin assignment (PLAZA 5.0)

Identifier: 1.1.1.5.1.3
Parent bin: Photosynthesis > photophosphorylation > photosystem II > photosynthetic acclimation > regulatory phosphorylation

Genes assigned to this bin (1):
- PRCOL_00000843
